# Mstn
Organism: Rattus norvegicus (translated from human by orthology)
Evidence: text mining, prediction, high-throughput screens or automatic expansion of pathway diagrams; not curated as such by hand
Identifier: O35312
Protein name: Growth/differentiation factor 8

Text-mined or predicted regulation:
Myod1 induces transcription of Mstn [ExTRI; PMID 12242286, 15192448, 17879064, 24550007]
Mef2a induces transcription of Mstn [ExTRI; PMID 10652194, 23185892]
Mef2c induces transcription of Mstn [ExTRI; PMID 22342668, 23185892]
A0A8I5ZRK0 induces transcription of Mstn [ExTRI; PMID 23046573]
A6K6Z2 induces transcription of Mstn [IntAct, DoRothEA confidence D; PMID 24035192]
Cebpb (CCAAT/enhancer-binding protein beta) induces transcription of Mstn [ExTRI; PMID 21597337]
Myog induces transcription of Mstn [ExTRI; PMID 12749855]
Nr4a3 (Nuclear receptor subfamily 4 group A member 3) represses transcription of Mstn [ExTRI, GEREDB; PMID 16901967]
Pax7 induces transcription of Mstn [ExTRI; PMID 17949710]
Pou4f2 (POU domain, class 4, transcription factor 2) induces transcription of Mstn [GEREDB; PMID 14973295]
Rela induces transcription of Mstn [ExTRI; PMID 24145431]
Sp1 (Transcription factor Sp1) induces transcription of Mstn [ExTRI; PMID 10652194]
Transcription factors without a cited paper, each regulates transcription of Mstn: Ep300 [ENCODE-distal]